Quorum sensing - Saccharolobus caldissimus
KEGG pathway scas02024
Organism: Saccharolobus caldissimus (Prokaryotes > Archaea > Thermoproteota > Saccharolobus)
Projected from a reference pathway through KEGG orthologs, so not all of it need apply to this organism.
Only part of this genome's gene assignments is listed here.
Class: Cellular Processes > Cellular community - prokaryotes

## Genes
SACC_07830: anthranilate synthase component I [K01657; EC 4.1.3.27]
SACC_07840: aminodeoxychorismate/anthranilate synthase component II [K01658; EC 4.1.3.27]
SACC_02800: AMP-dependent synthetase [K01897; EC 6.2.1.3]
SACC_14560: AMP-dependent synthetase [K01897; EC 6.2.1.3]
SACC_27240: acyl-CoA synthetase [K01897; EC 6.2.1.3]
SACC_27840: AMP-dependent synthetase [K01897; EC 6.2.1.3]
SACC_30160: hypothetical protein [K02034]
SACC_06520: preprotein translocase subunit SecY [K03076]
SACC_08580: signal recognition particle protein [K03106; EC 3.6.5.4]
SACC_02560: fused signal recognition particle receptor [K03110]
SACC_13970: MBL fold metallo-hydrolase [K13075; EC 3.1.1.81]
SACC_26990: hypothetical protein [K13075; EC 3.1.1.81]
